Organism: Nocardia aurantiaca. Proteins placed by automatic annotation (unreviewed entries).

Sub-pathway: L-homocysteine from S-adenosyl-L-homocysteine
Step 1 of 1: adenosylhomocysteinase (EC 3.13.2.1). Genes: ahcY (GLP40_08225, A0A6I3KT84)
  S-adenosyl-L-homocysteine + H2O = L-homocysteine + adenosine [RHEA:21708]

Pathway: L-homocysteine biosynthesis (amino-acid biosynthesis) in Nocardia aurantiaca.
